536441.7 (emmamglass/ProbioticsAndWomensHealth): Pentose and glucuronate interconversions
Organism: Chryseobacterium taklimakanense
4 reactions and 5 genes.
The model file names no subsystems; reactions are grouped by the subsystem or pathway that their identifiers have in BiGG, VMH, KEGG or MetaCyc, so a group may be only a fragment of its pathway.
Gene identifiers with a prefix, such as sld:T261_0279, appear to be sequence matches in KEGG and can belong to other species.

1. 2,5-dioxopentanoate:NADP+ 5-oxidoreductase (rxn00196_c), EC 1.2.1.26, 1.2.1.3
   2,5-Dioxopentanoate + H2O + NADP <-> NADPH + 2-Oxoglutarate + 2 H+  (cytosol)
   Genes: sld:T261_0279 or ctak:4412677_00655 or ctak:4412677_00577

2. L-ribulose-5-phosphate 4-epimerase (rxn04082_c), EC 5.1.3.4
   L-ribulose-5-phosphate <-> D-Xylulose5-phosphate  (cytosol)
   Genes: myr:MYRA21_3191

3. D-xylose:NADP+ 1-oxidoreductase (rxn15188_c), EC 1.1.1.179
   beta-D-Xylose + NADP <-> D-Xylonolactone + NADPH + H+  (cytosol)
   Genes: psyh:D0S48_10810

4. D-xylose:NAD+ 1-oxidoreductase (rxn15186_c), EC 1.1.1.121
   NAD + beta-D-Xylose <-> NADH + H+ + D-Xylonolactone  (cytosol)
   Genes: psyh:D0S48_10810